Organism: Arthrobacter nitrophenolicus. Proteins placed by automatic annotation (unreviewed entries).

Member: glycine hydroxymethyltransferase (EC 2.1.2.1). Genes: glyA (G205_23257, L8TL60), glyA (G205_12807, L8TNJ3), glyA (G205_08158, L8TQL0)
  (6R)-5,10-methylene-5,6,7,8-tetrahydrofolate + glycine + H2O = (6S)-5,6,7,8-tetrahydrofolate + L-serine [RHEA:15481]
Member: methylenetetrahydrofolate reductase (NADH) (EC 1.5.1.54); methylenetetrahydrofolate reductase [NAD(P)H] (EC 1.5.1.20). Genes: G205_00984 (L8TRW4)
  (6S)-5-methyl-5,6,7,8-tetrahydrofolate + NAD(+) = (6R)-5,10-methylene-5,6,7,8-tetrahydrofolate + NADH + H(+) [RHEA:19821]
Member: methenyltetrahydrofolate cyclohydrolase (EC 3.5.4.9); methylenetetrahydrofolate dehydrogenase (NADP(+)) (EC 1.5.1.5). Genes: folD (E2R57_12880, L8TQ22), folD (G205_09228, L8TT22)
  (6R)-5,10-methenyltetrahydrofolate + H2O = (6R)-10-formyltetrahydrofolate + H(+) [RHEA:23700]
  (6R)-5,10-methylene-5,6,7,8-tetrahydrofolate + NADP(+) = (6R)-5,10-methenyltetrahydrofolate + NADPH [RHEA:22812]
Other members. Genes: G205_05946 (L8TUH0)

Pathway: tetrahydrofolate interconversion (one-carbon metabolism) in Arthrobacter nitrophenolicus.
